Taurine and hypotaurine metabolism in unclassified Clostridiales 5 (metagenomic species pangenome msp_0384)
Subsystem of Gut microbiome atlas model msp_0384, a genome-scale metabolic model of unclassified Clostridiales 5 (metagenomic species pangenome msp_0384). It holds 3 reactions.
The model file names no subsystems; reactions are grouped by the subsystem or pathway that their identifiers have in BiGG, VMH, KEGG or MetaCyc, so a group may be only a fragment of its pathway.

- Phosphate + Acetyl-CoA + H+ ⇌ CoA + Acetylphosphate in the cytosol. Acetyl-CoA:orthophosphate acetyltransferase (EC 2.3.1.8), no gene assigned.
- ADP + Acetylphosphate → ATP + Acetate + H+ in the cytosol. ATP:acetate phosphotransferase (EC 2.7.2.1, 2.7.2.15), no gene assigned.
- H2O + NAD + 3-Sulfinoalanine → NADH + H+ + L-Cysteate in the cytosol. rxn01758, no gene assigned.